Organism: Arthrobacter terricola. Proteins placed by automatic annotation (unreviewed entries).

Sub-pathway: (S)-dihydroorotate from bicarbonate
Step 1 of 3: carbamoyl-phosphate synthase (glutamine-hydrolyzing) (EC 6.3.5.5); glutaminase (EC 3.5.1.2). Genes: carA (E1809_10590, A0A4R5KN03)
  hydrogencarbonate + L-glutamine + 2 ATP + H2O = carbamoyl phosphate + L-glutamate + 2 ADP + phosphate + 2 H(+) [RHEA:18633]
  L-glutamine + H2O = L-glutamate + NH4(+) [RHEA:15889]
Step 1 of 3: carbamoyl-phosphate synthase (glutamine-hydrolyzing) (EC 6.3.5.5); carbamoyl-phosphate synthase (ammonia) (EC 6.3.4.16). Genes: carB (E1809_10585, A0A4R5KKL5)
  hydrogencarbonate + L-glutamine + 2 ATP + H2O = carbamoyl phosphate + L-glutamate + 2 ADP + phosphate + 2 H(+) [RHEA:18633]
  hydrogencarbonate + NH4(+) + 2 ATP = carbamoyl phosphate + 2 ADP + phosphate + 2 H(+) [RHEA:18029]
Step 2 of 3: aspartate carbamoyltransferase (EC 2.1.3.2). Genes: pyrB (E1809_10605, A0A4R5KN67)
  carbamoyl phosphate + L-aspartate = N-carbamoyl-L-aspartate + phosphate + H(+) [RHEA:20013]
Step 3 of 3: dihydroorotase (EC 3.5.2.3). Genes: pyrC (E1809_10600, A0A4R5KKC4)
  (S)-dihydroorotate + H2O = N-carbamoyl-L-aspartate + H(+) [RHEA:24296]

Sub-pathway: orotate from (S)-dihydroorotate (quinone route)
Step 1 of 1: dihydroorotate dehydrogenase (quinone) (EC 1.3.5.2). Genes: pyrD (E1809_16230, A0A4R5KDL2)
  (S)-dihydroorotate + a quinone = orotate + a quinol [RHEA:30187]

Sub-pathway: UMP from orotate
Step 1 of 2: orotate phosphoribosyltransferase (EC 2.4.2.10). Genes: pyrE (E1809_23410, A0A4R5K7K0)
  orotidine 5'-phosphate + diphosphate = orotate + 5-phospho-alpha-D-ribose 1-diphosphate [RHEA:10380]
Step 2 of 2: orotidine-5'-phosphate decarboxylase (EC 4.1.1.23). Genes: pyrF (E1809_10580, A0A4R5KM63)
  orotidine 5'-phosphate + H(+) = UMP + CO2 [RHEA:11596]

Pathway: UMP biosynthesis via de novo pathway (pyrimidine metabolism) in Arthrobacter terricola.
